A KEGG organism pathway
Organism: Magnetovirga frankeli (Prokaryotes > Bacteria > other Gammaproteobacteria > Magnetovirga)
Projected from a reference pathway through KEGG orthologs, so not all of it need apply to this organism.
Only part of this genome's gene assignments is listed here.

Genes
* ligA (D5125_13160): DNA ligase (NAD+) [K01972; EC 6.5.1.2]
* polA (D5125_08450): DNA polymerase I [K02335; EC 2.7.7.7]
* uvrD (D5125_08210): ATP-dependent DNA helicase UvrD/PcrA/SRS2 [K03657; EC 5.6.2.4]
* uvrB (D5125_09420): excinuclease ABC subunit B [K03702]
* uvrC (D5125_07790): excinuclease ABC subunit C [K03703]
* mfd (D5125_01345): transcription-repair coupling factor (superfamily II helicase) [K03723; EC 5.6.2.4]

Name of this pathway: Nucleotide excision repair - Magnetovirga frankeli
KEGG pathway mfra03420
Class: Genetic Information Processing > Replication and repair
